Phosphatidylethanolamine biosynthesis in Gilliamella apis

Class: Phospholipid metabolism. Proteins placed by automatic annotation (unreviewed entries).

Sub-pathway: phosphatidylethanolamine from CDP-diacylglycerol
Step 2 of 2: phosphatidylserine decarboxylase (EC 4.1.1.65). Genes: psd (DKK78_04395, A0A2V4DND6)
  a 1,2-diacyl-sn-glycero-3-phospho-L-serine + H(+) = a 1,2-diacyl-sn-glycero-3-phosphoethanolamine + CO2 [RHEA:20828]
